Organism: Solanum tuberosum
Source: MapMan bin assignment (PLAZA 5.0)

Genes assigned to this bin (2):
- LOC102581153 (uncharacterized LOC102581153)
- LOC102604724 (uncharacterized LOC102604724)

MapMan bin: Multi-process regulation > Programmed Cell Death (PCD) system > PCD regulatory factor (ILP)
Identifier: 27.2.10
Parent bin: Multi-process regulation > Programmed Cell Death (PCD) system
